One subsystem of Path2Models BMID000000141383, a genome-scale metabolic model of Chlamydophila abortus (strain S26/3): 1 reaction and 2 genes.
The model assigns no subsystems; reactions are grouped by the KEGG pathway of their KEGG reaction, so a group may be only a fragment of its pathway. Arrows are two-way because the pipeline did not curate directions.

- D-xylulose 5-phosphate(2-) <=> D-ribulose 5-phosphate(2-) in the intracellular. D-Ribulose-5-phosphate 3-epimerase (EC 5.1.3.1), encoded by CAB537 or MetaCyc_GJB0_552_MONOMER.

Genes: CAB537, MetaCyc_GJB0_552_MONOMER

Subsystem: Pentose and glucuronate interconversions